Vesicle trafficking > endocytic trafficking > ESCRT-mediated sorting > VPS4-VTA1 ESCRT-disassembly complex > regulatory component VTA1
Triticum turgidum, MapMan bin assignment (PLAZA 5.0)

Identifier: 22.4.1.4.2
Parent bin: Vesicle trafficking > endocytic trafficking > ESCRT-mediated sorting > VPS4-VTA1 ESCRT-disassembly complex

Genes assigned to this bin (2):
- TRITD7Av1G080350
- TRITD7Bv1G055340
